Carbohydrate-active enzymes of one genome, by CAZy family (locus or protein name [GenBank protein]).
Glycoside Hydrolases (GH) in 65 proteins; GlycosylTransferases (GT) in 44 proteins; Polysaccharide Lyases (PL) in 4 proteins; Carbohydrate Esterases (CE) in 5 proteins; Carbohydrate-Binding Modules (CBM) in 14 proteins

GH1 (8): HL854_06630 [QKK53764.1]; HL854_08145 (AscB) [QKK54038.1]; HL854_05400 [QKK53539.1]; HL854_05485 [QKK53556.1]; HL854_04090 (BglA) [QKK53298.1]; HL854_04540 [QKK53376.1]; HL854_11725 [QKK54671.1]; HL854_18470 [QKK55914.1]
GH2 (1): HL854_13760 [QKK55042.1]
GH3 (3): HL854_17130 (NagZ) [QKK55665.1]; HL854_05965 [QKK53641.1]; HL854_08185 (BglX) [QKK54046.1]
GH4 (5): HL854_25055 [QKK57098.1]; HL854_00075 [QKK52551.1]; HL854_13315 [QKK54958.1]; HL854_00415 [QKK52611.1]; HL854_15975 [QKK55451.1]
GH5+CBM35 (1): HL854_05395 [QKK53538.1]
GH8 (2): HL854_01170 (BcsZ) [QKK52752.1]; HL854_01130 [QKK52744.1]
GH13 (4): HL854_09115 (AmyA) [QKK54210.1]; HL854_00890 [QKK52699.1]; HL854_24340 (TreC) [QKK56973.1]; HL854_12410 [QKK54796.1]
GH18 (1): HL854_16145 [QKK55485.1]
GH23 (5): HL854_03820 (MltC) [QKK53248.1]; HL854_09790 (EmtA) [QKK54329.1]; HL854_06370 (MltF) [QKK53712.1]; HL854_23320 (SltY) [QKK56791.1]; HL854_25375 [QKK57155.1]
GH23+CBM50+CBM50 (1): HL854_22055 (MltD) [QKK56563.1]
GH24 (4): HL854_18900 [QKK55993.1]; HL854_14425 [QKK55161.1]; HL854_16800 [QKK55603.1]; HL854_03340 [QKK53160.1]
GH31 (2): HL854_18445 [QKK55909.1]; HL854_00405 (YicI) [QKK52609.1]
GH32 (2): HL854_20430 [QKK56259.1]; HL854_04480 [QKK57497.1]
GH33 (1): HL854_13645 [QKK55021.1]
GH36 (1): HL854_26580 [QKK57364.1]
GH37 (2): HL854_01235 (TreF) [QKK52763.1]; HL854_09810 [QKK54333.1]
GH42 (1): HL854_20895 [QKK56346.1]
GH43 (1): HL854_22635 [QKK56664.1]
GH43+CBM91 (2): HL854_24105 [QKK56929.1]; HL854_03010 [QKK53099.1]
GH53 (1): HL854_20900 [QKK56347.1]
GH77 (1): HL854_01655 (MalQ) [QKK52844.1]
GH78 (1): HL854_12125 [QKK54745.1]
GH102 (1): HL854_04895 (MltA) [QKK53444.1]
GH103 (1): HL854_05575 (MltB) [QKK53574.1]
GH104 (1): HL854_07190 [QKK57518.1]
GH105 (1): HL854_09275 [QKK54234.1]
GH186 (2): HL854_17345 (MdoG) [QKK55703.1]; HL854_11815 [QKK54688.1]
GHnc (4): HL854_27500 [QKK57812.1]; HL854_00895 [QKK52700.1]; HL854_15560 [QKK55373.1]; HL854_17175 (YceG) [QKK55673.1]
GT2 (9): HL854_00720 [QKK52667.1]; HL854_25000 (PgaC) [QKK57089.1]; HL854_21890 [QKK56533.1]; HL854_00655 [QKK52654.1]; HL854_00645 [QKK52652.1]; HL854_01110 (BcsA) [QKK52740.1]; HL854_01160 (BcsA) [QKK52750.1]; HL854_17340 (MdoH) [QKK55702.1]; HL854_01350 (ArnC) [QKK52785.1]
GT4 (9): HL854_08585 [QKK54121.1]; HL854_08480 [QKK54102.1]; HL854_00665 [QKK52656.1]; HL854_08580 [QKK54120.1]; HL854_21895 [QKK56534.1]; HL854_08485 [QKK54103.1]; HL854_21900 [QKK56535.1]; HL854_08505 [QKK54107.1]; HL854_00660 [QKK52655.1]
GT4+GT4 (1): HL854_08575 (WbdA) [QKK54119.1]
GT5 (1): HL854_01605 (GlgA) [QKK52834.1]
GT9 (5): HL854_00700 (RfaF) [QKK52663.1]; HL854_16425 [QKK57635.1]; HL854_00670 (RfaQ) [QKK52657.1]; HL854_00695 (RfaC) [QKK52662.1]; HL854_00680 [QKK52659.1]
GT19 (1): HL854_22210 (LpxB) [QKK56586.1]
GT20 (1): HL854_09260 (OtsA) [QKK54231.1]
GT26 (1): HL854_26130 (RffM) [QKK57284.1]
GT28 (1): HL854_22735 (MurG) [QKK56684.1]
GT30 (1): HL854_00650 (WaaA) [QKK52653.1]
GT35 (3): HL854_17690 [QKK55765.1]; HL854_01610 (GlgP) [QKK52835.1]; HL854_01650 (MalP) [QKK52843.1]
GT51 (4): HL854_06515 (PbpC) [QKK53741.1]; HL854_22365 (MrcB) [QKK56616.1]; HL854_02540 (MtgA) [QKK53012.1]; HL854_01750 (MrcA) [QKK52862.1]
GT56 (1): HL854_26140 [QKK57286.1]
GT73 (1): HL854_00690 [QKK52661.1]
GT83 (1): HL854_01365 (ArnT) [QKK52788.1]
GT119 (2): HL854_22740 (FtsW) [QKK56685.1]; HL854_19605 (MrdB) [QKK56102.1]
GT120 (1): HL854_26135 (WzyE) [QKK57285.1]
GT121 (1): HL854_00685 [QKK52660.1]
PL17 (1): HL854_09645 [QKK54305.1]
PL22 (1): HL854_04450 [QKK53361.1]
PL38 (2): HL854_09650 [QKK54306.1]; HL854_09675 [QKK57550.1]
CE4 (1): HL854_12655 (PuuE) [QKK54839.1]
CE4+GH153 (1): HL854_24995 (PgaB) [QKK57088.1]
CE8 (1): HL854_18780 [QKK55974.1]
CE9 (1): HL854_19445 (NagA) [QKK56080.1]
CE11 (1): HL854_22705 (LpxC) [QKK56678.1]
CBM34+GH13 (1): HL854_21350 (MalZ) [QKK56434.1]
CBM41+CBM48+GH13 (1): HL854_22380 (PulA) [QKK56619.1]
CBM48+GH13 (2): HL854_01590 (GlgB) [QKK52831.1]; HL854_01595 (GlgX) [QKK52832.1]
CBM50 (3): HL854_04160 [QKK53311.1]; HL854_09365 (MepM) [QKK54252.1]; HL854_05220 (NlpD) [QKK53504.1]
CBM50+CBM50 (2): HL854_15275 [QKK55319.1]; HL854_15305 [QKK55325.1]

This is Klebsiella variicola FH-1.